Transport, Inner Membrane in Fervidicola ferrireducens Y170
Subsystem of EMBL GEMs Fervidicola ferrireducens Y170, a genome-scale metabolic model of Fervidicola ferrireducens Y170. It holds 78 reactions and 32 genes.
The model file names no subsystems; reactions are grouped by the subsystem or pathway that their identifiers have in BiGG, VMH, KEGG or MetaCyc, so a group may be only a fragment of its pathway.

1. 1,2 diacylglycerol transport via flipping (periplasm to cytoplasm, n-C16:1) (12DGR161tipp)
   1,2-Diacyl-sn-glycerol (dihexadec-9-enoyl, n-C16:1) [periplasm] -> 1,2-Diacyl-sn-glycerol (dihexadec-9-enoyl, n-C16:1) [cytosol]

2. 2-Acyl-sn-glycero-3-phosphatidate (n-C12:0) transporter via facilitated diffusion (periplasm) (2AGPA120tipp)
   2-dodecanoyl-sn-glycerol 3-phosphate [periplasm] -> 2-dodecanoyl-sn-glycerol 3-phosphate [cytosol]

3. 2-Acyl-sn-glycero-3-phosphatidate (n-C14:0) transporter via facilitated diffusion (periplasm) (2AGPA140tipp)
   2-tetradecanoyl-sn-glycerol 3-phosphate [periplasm] -> 2-tetradecanoyl-sn-glycerol 3-phosphate [cytosol]

4. 2-Acyl-sn-glycero-3-phosphatidate (n-C16:0) transporter via facilitated diffusion (periplasm) (2AGPA160tipp)
   2-hexadecanoyl-sn-glycerol 3-phosphate [periplasm] -> 2-hexadecanoyl-sn-glycerol 3-phosphate [cytosol]

5. 2-Acyl-sn-glycero-3-phosphatidate (n-C16:1) transporter via facilitated diffusion (periplasm) (2AGPA161tipp)
   2-hexadec-9-enoyl-sn-glycerol 3-phosphate [periplasm] -> 2-hexadec-9-enoyl-sn-glycerol 3-phosphate [cytosol]

6. 2-Acyl-sn-glycero-3-phosphatidate (n-C18:0) transporter via facilitated diffusion (periplasm) (2AGPA180tipp)
   2-octadecanoyl-sn-glycerol 3-phosphate [periplasm] -> 2-octadecanoyl-sn-glycerol 3-phosphate [cytosol]

7. 2-Acyl-sn-glycero-3-phosphatidate (n-C18:1) transporter via facilitated diffusion (periplasm) (2AGPA181tipp)
   2-octadec-11-enoyl-sn-glycerol 3-phosphate [periplasm] -> 2-octadec-11-enoyl-sn-glycerol 3-phosphate [cytosol]

8. 2-Acyl-sn-glycero-3-phosphoethanolamine (n-C12:0) transporter via facilitated diffusion (periplasm) (2AGPE120tipp)
   2-Acyl-sn-glycero-3-phosphoethanolamine (n-C12:0) [periplasm] -> 2-Acyl-sn-glycero-3-phosphoethanolamine (n-C12:0) [cytosol]

9. 2-Acyl-sn-glycero-3-phosphoethanolamine (n-C14:0) transporter via facilitated diffusion (periplasm) (2AGPE140tipp)
   2-Acyl-sn-glycero-3-phosphoethanolamine (n-C14:0) [periplasm] -> 2-Acyl-sn-glycero-3-phosphoethanolamine (n-C14:0) [cytosol]

10. 2-Acyl-sn-glycero-3-phosphoethanolamine (n-C14:1) transporter via facilitated diffusion (periplasm) (2AGPE141tipp)
   2-Acyl-sn-glycero-3-phosphoethanolamine (n-C14:1) [periplasm] -> 2-Acyl-sn-glycero-3-phosphoethanolamine (n-C14:1) [cytosol]

11. 2-Acyl-sn-glycero-3-phosphoethanolamine (n-C16:0) transporter via facilitated diffusion (periplasm) (2AGPE160tipp)
   2-Acyl-sn-glycero-3-phosphoethanolamine (n-C16:0) [periplasm] -> 2-Acyl-sn-glycero-3-phosphoethanolamine (n-C16:0) [cytosol]

12. 2-Acyl-sn-glycero-3-phosphoethanolamine (n-C16:1) transporter via facilitated diffusion (periplasm) (2AGPE161tipp)
   2-Acyl-sn-glycero-3-phosphoethanolamine (n-C16:1) [periplasm] -> 2-Acyl-sn-glycero-3-phosphoethanolamine (n-C16:1) [cytosol]

13. 2-Acyl-sn-glycero-3-phosphoethanolamine (n-C18:0) transporter via facilitated diffusion (periplasm) (2AGPE180tipp)
   2-Acyl-sn-glycero-3-phosphoethanolamine (n-C18:0) [periplasm] -> 2-Acyl-sn-glycero-3-phosphoethanolamine (n-C18:0) [cytosol]

14. 2-Acyl-sn-glycero-3-phosphoethanolamine (n-C18:1) transporter via facilitated diffusion (periplasm) (2AGPE181tipp)
   2-Acyl-sn-glycero-3-phosphoethanolamine (n-C18:1) [periplasm] -> 2-Acyl-sn-glycero-3-phosphoethanolamine (n-C18:1) [cytosol]

15. 2-Acyl-sn-glycero-3-phosphoglycerol (n-C12:0) transporter via facilitated diffusion (periplasm) (2AGPG120tipp)
   2-Acyl-sn-glycero-3-phosphoglycerol (n-C12:0) [periplasm] -> 2-Acyl-sn-glycero-3-phosphoglycerol (n-C12:0) [cytosol]

16. 2-Acyl-sn-glycero-3-phosphoglycerol (n-C14:0) transporter via facilitated diffusion (periplasm) (2AGPG140tipp)
   2-Acyl-sn-glycero-3-phosphoglycerol (n-C14:0) [periplasm] -> 2-Acyl-sn-glycero-3-phosphoglycerol (n-C14:0) [cytosol]

17. 2-Acyl-sn-glycero-3-phosphoglycerol (n-C16:0) transporter via facilitated diffusion (periplasm) (2AGPG160tipp)
   2-Acyl-sn-glycero-3-phosphoglycerol (n-C16:0) [periplasm] -> 2-Acyl-sn-glycero-3-phosphoglycerol (n-C16:0) [cytosol]

18. 2-Acyl-sn-glycero-3-phosphoglycerol (n-C18:0) transporter via facilitated diffusion (periplasm) (2AGPG180tipp)
   2-Acyl-sn-glycero-3-phosphoglycerol (n-C18:0) [periplasm] -> 2-Acyl-sn-glycero-3-phosphoglycerol (n-C18:0) [cytosol]

19. 2-Acyl-sn-glycero-3-phosphoglycerol (n-C18:1) transporter via facilitated diffusion (periplasm) (2AGPG181tipp)
   2-Acyl-sn-glycero-3-phosphoglycerol (n-C18:1) [periplasm] -> 2-Acyl-sn-glycero-3-phosphoglycerol (n-C18:1) [cytosol]

20. 4 hydroxyphenylacetate transport in via proton symport periplasm (4HOXPACt2pp)
   H+ [periplasm] + 4-Hydroxyphenylacetate [periplasm] -> H+ [cytosol] + 4-Hydroxyphenylacetate [cytosol]
   Genes: WP_066354993.1

21. N-Acetyl-D-glucosamine transport via PEP:Pyr PTS  (periplasm) (ACGAptspp)
   Phosphoenolpyruvate [cytosol] + N-Acetyl-D-glucosamine [periplasm] -> N-Acetyl-D-glucosamine 6-phosphate [cytosol] + Pyruvate [cytosol]
   Genes: WP_066351259.1 and WP_066351628.1 and WP_066354321.1

22. Adenine transport via proton symport (reversible) (periplasm) (ADEt2rpp)
   Adenine [periplasm] + H+ [periplasm] <-> Adenine [cytosol] + H+ [cytosol]
   Genes: WP_066355376.1

23. D-alanyl-D-alanine (DalaDala) transport via ABC system (periplasm) (ALAALAabcpp)
   ATP [cytosol] + H2O [cytosol] + D-Alanyl-D-alanine [periplasm] -> ADP [cytosol] + D-Alanyl-D-alanine [cytosol] + H+ [cytosol] + Phosphate [cytosol]

24. L-aspartate transport in via proton symport (periplasm) (ASPt2pp)
   L-Aspartate [periplasm] + H+ [periplasm] -> L-Aspartate [cytosol] + H+ [cytosol]
   Genes: WP_066352980.1 or WP_066354514.1

25. Butanesulfonate transport via ABC system (periplasm) (BUTSO3abcpp)
   ATP [cytosol] + H2O [cytosol] + Butanesulfonate [periplasm] -> ADP [cytosol] + Butanesulfonate [cytosol] + H+ [cytosol] + Phosphate [cytosol]
   Genes: WP_066350729.1 and WP_066350856.1 and WP_083514966.1

26. Cellobiose transport via PEPPyr PTS (CELBpts)
   Phosphoenolpyruvate [cytosol] + Cellobiose [extracellular space] -> Pyruvate [cytosol] + 6pgg c [cytosol]
   Genes: (WP_066351259.1 and WP_066354321.1 and WP_083515000.1) or (WP_066351259.1 and WP_066353582.1 and WP_066353583.1 and WP_066354321.1 and WP_083515000.1)

27. Chitobiose transport via PEP:Pyr PTS (periplasm) (CHTBSptspp)
   Phosphoenolpyruvate [cytosol] + N,N'-diacetylchitobiose [periplasm] -> Diacetylchitobiose-6-phosphate [cytosol] + Pyruvate [cytosol]
   Genes: WP_066354321.1

28. CO2 transporter via diffusion (periplasm) (CO2tpp)
   CO2 [periplasm] <-> CO2 [cytosol]
   Genes: none (spontaneous)

29. L-cysteine export via facilitated transport (CYStpp)
   L-Cysteine [cytosol] -> L-Cysteine [periplasm]
   Genes: WP_066353540.1

30. 2-dehydro-3-deoxy-D-gluconate transport via proton symport, reversible (periplasm) (DDGLCNt2rpp)
   2-Dehydro-3-deoxy-D-gluconate [periplasm] + H+ [periplasm] <-> 2-Dehydro-3-deoxy-D-gluconate [cytosol] + H+ [cytosol]
   Genes: WP_083515144.1

31. Fatty-acid--CoA ligase (butanoate transport via vectoral Co-A coupling) (FACOAL40t2pp)
   ATP [cytosol] + Coenzyme A [cytosol] + Butyrate (n-C4:0) [periplasm] + H+ [periplasm] -> AMP [cytosol] + Butanoyl-CoA [cytosol] + H+ [cytosol] + Diphosphate [cytosol]

32. Fatty-acid--CoA ligase (isovalerate transport via vectoral Co-A coupling) (FACOAL50It2pp)
   ATP [cytosol] + Coenzyme A [cytosol] + H+ [periplasm] + 3-Methylbutanoic acid [periplasm] -> AMP [cytosol] + H+ [cytosol] + Diphosphate [cytosol] + Isovaleryl-CoA [cytosol]

33. Iron (II) transport via ABC system (GTP) (periplasm) (FE2Gabcpp)
   GTP [cytosol] + H2O [cytosol] + Fe2+ [periplasm] -> Fe2+ [cytosol] + GDP [cytosol] + H+ [cytosol] + Phosphate [cytosol]
   Genes: WP_066353855.1

34. Iron (III) transport via ABC system (GTP) (periplasm) (FE3Gabcpp)
   GTP [cytosol] + H2O [cytosol] + Fe3+ [periplasm] -> Fe3+ [cytosol] + GDP [cytosol] + H+ [cytosol] + Phosphate [cytosol]
   Genes: WP_066353855.1

35. D-galacturonate transport via proton symport, reversible (periplasm) (GALURt2rpp)
   D-Galacturonate [periplasm] + H+ [periplasm] <-> D-Galacturonate [cytosol] + H+ [cytosol]

36. D-gluconate transport via proton symport, reversible (periplasm) (GLCNt2rpp)
   D-Gluconate [periplasm] + H+ [periplasm] <-> D-Gluconate [cytosol] + H+ [cytosol]
   Genes: WP_066355362.1

37. D-glucose transport via PEP:Pyr PTS (periplasm) (GLCptspp)
   Phosphoenolpyruvate [cytosol] + D-Glucose [periplasm] -> D-Glucose 6-phosphate [cytosol] + Pyruvate [cytosol]
   Genes: WP_066351259.1 and WP_066351672.1

38. D-glucuronate transport via proton symport, reversible (periplasm) (GLCURt2rpp)
   D-Glucuronate [periplasm] + H+ [periplasm] <-> D-Glucuronate [cytosol] + H+ [cytosol]

39. L-glutamate transport via proton symport, reversible (periplasm) (GLUt2rpp)
   L-Glutamate [periplasm] + H+ [periplasm] <-> L-Glutamate [cytosol] + H+ [cytosol]
   Genes: WP_066352980.1 or WP_066354514.1

40. Glycerol transport via channel (periplasm) (GLYCtpp)
   Glycerol [cytosol] <-> Glycerol [periplasm]
   Genes: none (spontaneous)

41. Guanine transport in via proton symport (periplasm) (GUAt2pp)
   Guanine [periplasm] + H+ [periplasm] -> Guanine [cytosol] + H+ [cytosol]
   Genes: WP_066355376.1

42. H2O transport via diffusion (periplasm) (H2Otpp)
   H2O [periplasm] <-> H2O [cytosol]
   Genes: none (spontaneous)

43. Hydrogen transport diffusion (periplasm) (H2tpp)
   H2 [periplasm] <-> H2 [cytosol]
   Genes: none (spontaneous)

44. Hypoxanthine transport in via proton symport (periplasm) (HXANt2pp)
   H+ [periplasm] + Hypoxanthine [periplasm] -> H+ [cytosol] + Hypoxanthine [cytosol]
   Genes: WP_066355376.1

45. Indole transport via proton symport, irreversible (periplasm) (INDOLEt2pp)
   H+ [cytosol] + Indole [cytosol] -> H+ [periplasm] + Indole [periplasm]
   Genes: WP_066353326.1

46. L-leucine transport via ABC system (periplasm) (LEUabcpp)
   ATP [cytosol] + H2O [cytosol] + L-Leucine [periplasm] -> ADP [cytosol] + H+ [cytosol] + L-Leucine [cytosol] + Phosphate [cytosol]

47. Methanol reversible transport via diffusion (periplasm) (MEOHtrpp)
   Methanol [periplasm] <-> Methanol [cytosol]
   Genes: none (spontaneous)

48. Nitrogen exchange, diffusion (periplasm) (N2trpp)
   Nitrogen [periplasm] <-> Nitrogen [cytosol]

49. Nitrate transport in via proton symport (periplasm) (NO3t2pp)
   H+ [periplasm] + Nitrate [periplasm] -> H+ [cytosol] + Nitrate [cytosol]

50. Oxalate:Formate antiporter (periplasm) (OXFOt4pp)
   Formate [cytosol] + Oxalate [periplasm] <-> Oxalate [cytosol] + Formate [periplasm]
   Genes: WP_066351561.1

51. Phosphatidate transport via ABC system (n-C12:0, periplasm) (PA120abcpp)
   ATP [cytosol] + H2O [cytosol] + 1,2-didodecanoyl-sn-glycerol 3-phosphate [cytosol] -> ADP [cytosol] + H+ [cytosol] + Phosphate [cytosol] + 1,2-didodecanoyl-sn-glycerol 3-phosphate [periplasm]
   Genes: WP_066353159.1 or WP_066353218.1

52. Phosphatidate transport via ABC system (n-C14:0, periplasm) (PA140abcpp)
   ATP [cytosol] + H2O [cytosol] + 1,2-ditetradecanoyl-sn-glycerol 3-phosphate [cytosol] -> ADP [cytosol] + H+ [cytosol] + Phosphate [cytosol] + 1,2-ditetradecanoyl-sn-glycerol 3-phosphate [periplasm]
   Genes: WP_066353159.1 or WP_066353218.1

53. Phosphatidate transport via ABC system (n-C16:0, periplasm) (PA160abcpp)
   ATP [cytosol] + H2O [cytosol] + 1,2-dihexadecanoyl-sn-glycerol 3-phosphate [cytosol] -> ADP [cytosol] + H+ [cytosol] + Phosphate [cytosol] + 1,2-dihexadecanoyl-sn-glycerol 3-phosphate [periplasm]
   Genes: WP_066353159.1 or WP_066353218.1

54. Phosphatidate transport via ABC system (n-C18:0, periplasm) (PA180abcpp)
   ATP [cytosol] + H2O [cytosol] + 1,2-dioctadecanoyl-sn-glycerol 3-phosphate [cytosol] -> ADP [cytosol] + H+ [cytosol] + Phosphate [cytosol] + 1,2-dioctadecanoyl-sn-glycerol 3-phosphate [periplasm]
   Genes: WP_066353159.1 or WP_066353218.1

55. Phosphatidate transport via ABC system (n-C18:1, periplasm) (PA181abcpp)
   ATP [cytosol] + H2O [cytosol] + 1,2-dioctadec-11-enoyl-sn-glycerol 3-phosphate [cytosol] -> ADP [cytosol] + H+ [cytosol] + Phosphate [cytosol] + 1,2-dioctadec-11-enoyl-sn-glycerol 3-phosphate [periplasm]
   Genes: WP_066353159.1 or WP_066353218.1

56. Phosphatidylethanolamine transport via ABC system (n-C12:0, periplasm) (PE120abcpp)
   ATP [cytosol] + H2O [cytosol] + Phosphatidylethanolamine (didodecanoyl, n-C12:0) [cytosol] -> ADP [cytosol] + H+ [cytosol] + Phosphate [cytosol] + Phosphatidylethanolamine (didodecanoyl, n-C12:0) [periplasm]
   Genes: WP_066353159.1 or WP_066353218.1

57. Phosphatidylethanolamine transport via ABC system (n-C14:0, periplasm) (PE140abcpp)
   ATP [cytosol] + H2O [cytosol] + Phosphatidylethanolamine (ditetradecanoyl, n-C14:0) [cytosol] -> ADP [cytosol] + H+ [cytosol] + Phosphate [cytosol] + Phosphatidylethanolamine (ditetradecanoyl, n-C14:0) [periplasm]
   Genes: WP_066353159.1 or WP_066353218.1

58. Phosphatidylethanolamine transport via ABC system (n-C14:1, periplasm) (PE141abcpp)
   ATP [cytosol] + H2O [cytosol] + Phosphatidylethanolamine (ditetradec-7-enoyl, n-C14:1) [cytosol] -> ADP [cytosol] + H+ [cytosol] + Phosphate [cytosol] + Phosphatidylethanolamine (ditetradec-7-enoyl, n-C14:1) [periplasm]
   Genes: WP_066353159.1 or WP_066353218.1

59. Phosphatidylethanolamine transport via ABC system (n-C16:0, periplasm) (PE160abcpp)
   ATP [cytosol] + H2O [cytosol] + Phosphatidylethanolamine (dihexadecanoyl, n-C16:0) [cytosol] -> ADP [cytosol] + H+ [cytosol] + Phosphate [cytosol] + Phosphatidylethanolamine (dihexadecanoyl, n-C16:0) [periplasm]
   Genes: WP_066353159.1 or WP_066353218.1

60. Phosphatidylethanolamine transport via ABC system (n-C16:1, periplasm) (PE161abcpp)
   ATP [cytosol] + H2O [cytosol] + Phosphatidylethanolamine (dihexadec-9enoyl, n-C16:1) [cytosol] -> ADP [cytosol] + H+ [cytosol] + Phosphate [cytosol] + Phosphatidylethanolamine (dihexadec-9enoyl, n-C16:1) [periplasm]
   Genes: WP_066353159.1 or WP_066353218.1

61. Phosphatidylethanolamine transport via ABC system (n-C18:0, periplasm) (PE180abcpp)
   ATP [cytosol] + H2O [cytosol] + Phosphatidylethanolamine (dioctadecanoyl, n-C18:0) [cytosol] -> ADP [cytosol] + H+ [cytosol] + Phosphate [cytosol] + Phosphatidylethanolamine (dioctadecanoyl, n-C18:0) [periplasm]
   Genes: WP_066353159.1 or WP_066353218.1

62. Phosphatidylethanolamine transport via ABC system (n-C18:1, periplasm) (PE181abcpp)
   ATP [cytosol] + H2O [cytosol] + Phosphatidylethanolamine (dioctadec-11-enoyl, n-C18:1) [cytosol] -> ADP [cytosol] + H+ [cytosol] + Phosphate [cytosol] + Phosphatidylethanolamine (dioctadec-11-enoyl, n-C18:1) [periplasm]
   Genes: WP_066353159.1 or WP_066353218.1

63. Phosphatidylglycerol transport via ABC system (n-C16:0, periplasm) (PG160abcpp)
   ATP [cytosol] + H2O [cytosol] + Phosphatidylglycerol (dihexadecanoyl, n-C16:0) [cytosol] -> ADP [cytosol] + H+ [cytosol] + Phosphate [cytosol] + Phosphatidylglycerol (dihexadecanoyl, n-C16:0) [periplasm]
   Genes: WP_066353159.1 or WP_066353218.1

64. Phosphatidylglycerophosphate transport via ABC system (n-C12:0, periplasm) (PGP120abcpp)
   ATP [cytosol] + H2O [cytosol] + Phosphatidylglycerophosphate (didodecanoyl, n-C12:0) [cytosol] -> ADP [cytosol] + H+ [cytosol] + Phosphate [cytosol] + Phosphatidylglycerophosphate (didodecanoyl, n-C12:0) [periplasm]
   Genes: WP_066353159.1 or WP_066353218.1

65. Phosphatidylglycerophosphate transport via ABC system (n-C14:0, periplasm) (PGP140abcpp)
   ATP [cytosol] + H2O [cytosol] + Phosphatidylglycerophosphate (ditetradecanoyl, n-C14:0) [cytosol] -> ADP [cytosol] + H+ [cytosol] + Phosphate [cytosol] + Phosphatidylglycerophosphate (ditetradecanoyl, n-C14:0) [periplasm]
   Genes: WP_066353159.1 or WP_066353218.1

66. Phosphatidylglycerophosphate transport via ABC system (n-C16:1, periplasm) (PGP161abcpp)
   ATP [cytosol] + H2O [cytosol] + Phosphatidylglycerophosphate (dihexadec-9-enoyl, n-C16:1) [cytosol] -> ADP [cytosol] + H+ [cytosol] + Phosphate [cytosol] + Phosphatidylglycerophosphate (dihexadec-9-enoyl, n-C16:1) [periplasm]
   Genes: WP_066353159.1 or WP_066353218.1

67. Phosphatidylglycerophosphate transport via ABC system (n-C18:0, periplasm) (PGP180abcpp)
   ATP [cytosol] + H2O [cytosol] + Phosphatidylglycerophosphate (dioctadecanoyl, n-C18:0) [cytosol] -> ADP [cytosol] + H+ [cytosol] + Phosphate [cytosol] + Phosphatidylglycerophosphate (dioctadecanoyl, n-C18:0) [periplasm]
   Genes: WP_066353159.1 or WP_066353218.1

68. Phosphatidylglycerophosphate transport via ABC system (n-C18:1, periplasm) (PGP181abcpp)
   ATP [cytosol] + H2O [cytosol] + Phosphatidylglycerophosphate (dioctadec-11-enoyl, n-C18:1) [cytosol] -> ADP [cytosol] + H+ [cytosol] + Phosphate [cytosol] + Phosphatidylglycerophosphate (dioctadec-11-enoyl, n-C18:1) [periplasm]
   Genes: WP_066353159.1 or WP_066353218.1

69. Protoheme transport via ABC system (periplasm) (PHEMEabcpp), EC 3.6.3.41
   ATP [cytosol] + H2O [cytosol] + Protoheme [cytosol] -> ADP [cytosol] + H+ [cytosol] + Phosphate [cytosol] + Protoheme [periplasm]
   Genes: WP_066351915.1 and WP_066351918.1 and WP_066351921.1

70. Inorganic diphosphatase (one proton translocation) (periplasm) (PPA_1pp), EC 3.6.1.1
   H2O [cytosol] + Diphosphate [cytosol] -> 2 Phosphate [cytosol] + H+ [periplasm]
   Genes: WP_066353632.1

71. H+/Propionate symporter (periplasm) (PPAt2pp)
   H+ [periplasm] + Propionate (n-C3:0) [periplasm] -> H+ [cytosol] + Propionate (n-C3:0) [cytosol]

72. D-ribose transport via ABC system (periplasm) (RIBabcpp), EC 3.6.3.17
   ATP [cytosol] + H2O [cytosol] + D-Ribose [periplasm] -> ADP [cytosol] + H+ [cytosol] + Phosphate [cytosol] + D-Ribose [cytosol]
   Genes: WP_066352954.1

73. L-serine via sodium symport (periplasm) (SERt4pp)
   Sodium [periplasm] + L-Serine [periplasm] -> Sodium [cytosol] + L-Serine [cytosol]
   Genes: WP_066354540.1

74. L-tyrosine reversible transport via proton symport (periplasm) (TYRt2rpp)
   H+ [periplasm] + L-Tyrosine [periplasm] <-> H+ [cytosol] + L-Tyrosine [cytosol]
   Genes: WP_083515203.1

75. UHBZ1t LPAREN pp RPAREN (UHBZ1t_pp)
   H+ [periplasm] + 4-Hydroxybenzoate [periplasm] <-> 4-Hydroxybenzoate [cytosol] + H+ [cytosol]

76. L-xylulose transport in via proton symport (periplasm) (XYLUt2pp)
   H+ [periplasm] + L-Xylulose [periplasm] -> H+ [cytosol] + L-Xylulose [cytosol]
   Genes: WP_066353681.1 and WP_066353682.1 and WP_066353684.1

77. L-threonine efflux transport via proton antiport (periplasm) (THRt2pp)
   L-Threonine [cytosol] + H+ [periplasm] -> H+ [cytosol] + L-Threonine [periplasm]

78. L-threonine  via sodium symport (periplasm) (THRt4pp)
   Sodium [periplasm] + L-Threonine [periplasm] -> Sodium [cytosol] + L-Threonine [cytosol]
   Genes: WP_066354540.1

Genes: WP_066354993.1, WP_066351259.1, WP_066351628.1, WP_066354321.1, WP_066355376.1, WP_066352980.1, WP_066354514.1, WP_066350729.1, WP_066350856.1, WP_083514966.1, WP_083515000.1, WP_066353582.1, WP_066353583.1, WP_066353540.1, WP_083515144.1, WP_066353855.1, WP_066355362.1, WP_066351672.1, WP_066353326.1, WP_066351561.1, WP_066353159.1, WP_066353218.1, WP_066351915.1, WP_066351918.1, WP_066351921.1, WP_066353632.1, WP_066352954.1, WP_066354540.1, WP_083515203.1, WP_066353681.1, WP_066353682.1, WP_066353684.1